# Polyamine metabolism > polyamine degradation

Organism: Citrus clementina
Source: MapMan bin assignment (PLAZA 5.0)

Polyamine metabolism > polyamine degradation > copper-containing amine oxidase (CuAO) (6):
- LOC18031211 (primary amine oxidase)
- Ciclev10006614m.g
- LOC18031198 (primary amine oxidase)
- LOC18032887 (primary amine oxidase 1)
- LOC18031365 (primary amine oxidase 2)
- LOC18048582 (primary amine oxidase)

Polyamine metabolism > polyamine degradation > FAD-dependent polyamine oxidase activities (6):
LOC18054425, LOC18043437, LOC18051913, LOC18051917, LOC18039571, LOC18043803

Identifier: 8.5
Parent bin: Polyamine metabolism
Child terms with annotated genes: Polyamine metabolism > polyamine degradation > copper-containing amine oxidase (CuAO) (6); Polyamine metabolism > polyamine degradation > FAD-dependent polyamine oxidase activities (6)
